Hydrogen sulfide biosynthesis in Thalassotalea piscium

Class: Sulfur metabolism. Proteins placed by automatic annotation (unreviewed entries).

Sub-pathway: sulfite from sulfate
Step 1 of 3: sulfate adenylyltransferase (EC 2.7.7.4). Genes: cysN (HNQ55_000308, A0A7X0NE87), cysD (HNQ55_000306, A0A7X0TS66)
  sulfate + ATP + H(+) = adenosine 5'-phosphosulfate + diphosphate [RHEA:18133]
Step 2 of 3: adenylyl-sulfate kinase (EC 2.7.1.25). Genes: cysC (HNQ55_000310, A0A7X0NEH8)
  adenosine 5'-phosphosulfate + ATP = 3'-phosphoadenylyl sulfate + ADP + H(+) [RHEA:24152]
Step 3 of 3: phosphoadenylyl-sulfate reductase (thioredoxin) (EC 1.8.4.8). Genes: cysH (HNQ55_002745, A0A7X0TUD9)
  [thioredoxin]-disulfide + sulfite + adenosine 3',5'-bisphosphate + 2 H(+) = [thioredoxin]-dithiol + 3'-phosphoadenylyl sulfate [RHEA:11724]

Sub-pathway: hydrogen sulfide from sulfite (NADPH route)
Step 1 of 1: assimilatory sulfite reductase (NADPH) (EC 1.8.1.2). Genes: HNQ55_002743 (A0A7X0TUJ4), cysI (HNQ55_002744, A0A7X0TUL9)
  hydrogen sulfide + 3 NADP(+) + 3 H2O = sulfite + 3 NADPH + 4 H(+) [RHEA:13801]
